Organism: Utricularia gibba
Source: MapMan bin assignment (PLAZA 5.0)

Genes assigned to this bin (1):
- unitig_0.g925

MapMan bin: Enzyme classification > EC_1 oxidoreductases > EC_1.18 oxidoreductase acting on iron-sulfur protein as donor
Identifier: 50.1.17
Parent bin: Enzyme classification > EC_1 oxidoreductases
